Organism: Setaria viridis
Source: MapMan bin assignment (PLAZA 5.0)

Type-I flavone synthase (3):
LOC117837576, LOC117837654, LOC117865836

MapMan bin: Secondary metabolism > phenolics > flavonoid biosynthesis > flavones
Identifier: 9.2.2.4
Parent bin: Secondary metabolism > phenolics > flavonoid biosynthesis
Child terms with annotated genes: Secondary metabolism > phenolics > flavonoid biosynthesis > flavones > type-I flavone synthase (3)
